Organism: Oxalicibacterium solurbis. Proteins placed by automatic annotation (unreviewed entries).

Member: cytochrome-c oxidase (EC 7.1.1.9). Genes: ctaD (GCM10011430_09440, A0A8J3AV34), GCM10011430_21350 (A0A8J3F6W4)
  4 Fe(II)-[cytochrome c] + O2 + 8 H(+)(in) = 4 Fe(III)-[cytochrome c] + 2 H2O + 4 H(+)(out) [RHEA:11436]

Pathway: oxidative phosphorylation (energy metabolism) in Oxalicibacterium solurbis.
